One subsystem of EMBL GEMs Sphingobium yanoikuyae ATCC 51230, a genome-scale metabolic model of Sphingobium yanoikuyae ATCC 51230: 6 reactions and 4 genes.
The model file names no subsystems; reactions are grouped by the subsystem or pathway that their identifiers have in BiGG, VMH, KEGG or MetaCyc, so a group may be only a fragment of its pathway.

1. Acyl Carrier Protein Synthase, EC 3.6.1.-
   CoA + H2O -> 2 H+ + Pantetheine 4'-phosphate + Adenosine 3',5'-bisphosphate  (cytosol)
   Genes: WP_004207340.1

2. Oxygen Independent coproporphyrinogen-III oxidase
   2 S-Adenosyl-L-methionine + Coproporphyrinogen III + 2 NADPH + 2 Ferredoxin (oxidized form 4:2) -> 2 CO2 + 2 5'-Deoxyadenosine + 2 H+ + 2 L-Methionine + 2 NADP+ + Protoporphyrinogen IX + 2 Ferredoxin (reduced form 4:2)  (cytosol)
   Genes: WP_072894531.1

3. Hydroxymethylpyrimidine kinase (CTP)
   4-Amino-5-hydroxymethyl-2-methylpyrimidine + CTP -> 4-Amino-2-methyl-5-phosphomethylpyrimidine + CDP + H+  (cytosol)
   Genes: WP_004210981.1

4. Hydroxymethylpyrimidine kinase (UTP)
   4-Amino-5-hydroxymethyl-2-methylpyrimidine + UTP -> 4-Amino-2-methyl-5-phosphomethylpyrimidine + H+ + UDP  (cytosol)
   Genes: WP_004210981.1

5. Hydroxymethylpyrimidine kinase (GTP)
   4-Amino-5-hydroxymethyl-2-methylpyrimidine + GTP -> 4-Amino-2-methyl-5-phosphomethylpyrimidine + GDP + H+  (cytosol)
   Genes: WP_004210981.1

6. Phosphopantothenate-cysteine ligase, EC 6.3.2.5
   D-4'-Phosphopantothenate + CTP + L-Cysteine -> N-((R)-4-Phosphopantothenoyl)-L-cysteine + CDP + H+ + Phosphate  (cytosol)
   Genes: WP_004210315.1

Subsystem: Vitamins and Cofactor Biosynthesis